One subsystem of Path2Models BMID000000141621, a genome-scale metabolic model of Pyrobaculum arsenaticum (strain DSM 13514 / JCM 11321): 15 reactions and 25 genes.
The model assigns no subsystems; reactions are grouped by the KEGG pathway of their KEGG reaction, so a group may be only a fragment of its pathway. Arrows are two-way because the pipeline did not curate directions.

- H(+) + 2 pyruvate ⇌ CO(2) + 2-acetyllactate in the intracellular. pyruvate:pyruvate acetaldehydetransferase (decarboxylating) (EC 2.2.1.6, 4.1.3.18), encoded by PARS_RS08700 [Pars_1723] or ilvB [Pars_1724] or PARS_RS11490 [Pars_2267] or MetaCyc_GHGQ_1745_MONOMER or MetaCyc_GHGQ_1746_MONOMER.
- H(+) + 2-acetyllactate + NADPH ⇌ NADP(+) + 2,3-dihydroxy-3-methylbutanoate in the intracellular. 2,3-Dihydroxy-3-methylbutanoate:NADP+ oxidoreductase (isomerizing) (EC 1.1.1.86), encoded by ilvC [Pars_1722] or MetaCyc_GHGQ_1744_MONOMER.
- 2,3-dihydroxy-3-methylbutanoate ⇌ H2O + 3-methyl-2-oxobutanoate in the intracellular. 2,3-Dihydroxy-3-methylbutanoate hydro-lyase (EC 4.2.1.9), encoded by ilvD [Pars_2269] or MetaCyc_GHGQ_2306_MONOMER.
- 3-methyl-2-oxobutanoate + L-glutamate ⇌ L-valine zwitterion + 2-oxoglutarate in the intracellular. L-Valine:2-oxoglutarate aminotransferase (EC 2.6.1.42, 2.6.1.6), encoded by PARS_RS08690 [Pars_1721] or MetaCyc_GHGQ_1743_MONOMER.
- (6R)-5,10-methylenetetrahydrofolate + H2O + 3-methyl-2-oxobutanoate ⇌ (6S)-5,6,7,8-tetrahydrofolate + 2-dehydropantoate in the intracellular. 5,10-Methylenetetrahydrofolate:3-methyl-2-oxobutanoate hydroxymethyltransferase (EC 2.1.2.11), encoded by panB [Pars_2004] or MetaCyc_GHGQ_2034_MONOMER.
- H(+) + NADPH + 2-dehydropantoate ⇌ NADP(+) + (R)-pantoate in the intracellular. (R)-Pantoate:NADP+ 2-oxidoreductase (EC 1.1.1.169), encoded by PARS_RS10145 [Pars_2003] or MetaCyc_GHGQ_2033_MONOMER.
- H(+) + (R)-4-phosphonatopantoate + ADP ⇌ ATP + (R)-pantoate in the intracellular. ATP:(R)-pantoate 4-phosphotransferase (EC 2.7.1.169), encoded by PARS_RS10140 [Pars_2002] or MetaCyc_GHGQ_2032_MONOMER.
- H(+) + L-aspartate(1-) ⇌ CO(2) + beta-alanine zwitterion in the intracellular. L-aspartate 1-carboxy-lyase (beta-alanine-forming) (EC 4.1.1.11, 4.1.1.15), encoded by PARS_RS02050 [Pars_0404] or MetaCyc_GHGQ_405_MONOMER.
- H(+) + diphosphate(3-) + AMP + (R)-4'-phosphopantothenate ⇌ beta-alanine zwitterion + (R)-4-phosphonatopantoate + ATP in the intracellular. (R)-4-phosphopantoate:beta-alanine ligase (AMP-forming) (EC 6.3.2.36), encoded by PARS_RS10135 [Pars_2001] or MetaCyc_GHGQ_2031_MONOMER.
- H(+) + N-[(R)-4-phosphonatopantothenoyl]-L-cysteinate ⇌ CO(2) + D-pantetheine 4'-phosphate in the intracellular. N-[(R)-4'-Phosphopantothenoyl]-L-cysteine carboxy-lyase (EC 4.1.1.36), encoded by coaBC [Pars_0203] or MetaCyc_GHGQ_204_MONOMER.
- H(+) + ATP + D-pantetheine 4'-phosphate ⇌ diphosphate(3-) + 3'-dephospho-CoA(2-) in the intracellular. ATP:pantetheine-4'-phosphate adenylyltransferase (EC 2.7.7.3), encoded by PARS_RS00545 [Pars_0106] or MetaCyc_GHGQ_107_MONOMER.
- H2O + 3'-dephospho-CoA(2-) ⇌ 2 H(+) + AMP + D-pantetheine 4'-phosphate in the intracellular. Dephospho-CoA nucleotidohydrolase (EC 3.6.1.9), encoded by PARS_RS00545 [Pars_0106].
- H(+) + CoA + ADP ⇌ ATP + 3'-dephospho-CoA(2-) in the intracellular. ATP:dephospho-CoA 3'-phosphotransferase (EC 2.7.1.24), encoded by MetaCyc_GHGQ_107_MONOMER.
- H(+) + diphosphate(3-) + AMP + N-[(R)-4-phosphonatopantothenoyl]-L-cysteinate ⇌ ATP + (R)-4'-phosphopantothenate + L-cysteine zwitterion in the intracellular. (R)-4'-Phosphopantothenate:L-cysteine ligase (EC 6.3.2.5), encoded by coaBC [Pars_0203].
- (R)-4'-phosphopantothenate + L-cysteine zwitterion + CTP(3-) ⇌ H(+) + diphosphate(3-) + CMP + N-[(R)-4-phosphonatopantothenoyl]-L-cysteinate in the intracellular. (R)-4'-Phosphopantothenate:L-cysteine ligase (EC 6.3.2.5), encoded by coaBC [Pars_0203] or MetaCyc_GHGQ_204_MONOMER.

Genes: PARS_RS08690, MetaCyc_GHGQ_1743_MONOMER, ilvD, MetaCyc_GHGQ_2306_MONOMER, PARS_RS08700, ilvB, PARS_RS11490, MetaCyc_GHGQ_1745_MONOMER, MetaCyc_GHGQ_1746_MONOMER, PARS_RS02050, MetaCyc_GHGQ_405_MONOMER, coaBC, MetaCyc_GHGQ_204_MONOMER, PARS_RS10145, MetaCyc_GHGQ_2033_MONOMER, panB, MetaCyc_GHGQ_2034_MONOMER, ilvC, MetaCyc_GHGQ_1744_MONOMER, PARS_RS00545, MetaCyc_GHGQ_107_MONOMER, PARS_RS10135, MetaCyc_GHGQ_2031_MONOMER, PARS_RS10140, MetaCyc_GHGQ_2032_MONOMER

Subsystem: Pantothenate and CoA biosynthesis